# Cell division > DNA replication > elongation > DNA-tracking platform > PCNA sliding clamp loader complex > component RFC3

Organism: Chenopodium quinoa
Source: MapMan bin assignment (MapMan store resource 546)

Genes assigned to this bin (2):
- aur62038453-ra
- aur62042150-ra

Identifier: 13.1.3.4.2.3
Parent bin: Cell division > DNA replication > elongation > DNA-tracking platform > PCNA sliding clamp loader complex
